Organism: Citrus clementina
Source: MapMan bin assignment (PLAZA 5.0)

EXO9 core (11):
Ciclev10010872m.g, Ciclev10023701m.g, LOC18031605, LOC18034699, LOC18046428, LOC18046581, LOC18046996, LOC18047262, LOC18052045, LOC18053073, LOC18055006

Associated co-factor activities (16):
- LOC18036512 (exosome complex exonuclease RRP44 homolog A)
- LOC18050373 (protein RRP6-like 3)
- LOC112097191 (protein GAMETE EXPRESSED 3)
- LOC18042948 (uncharacterized LOC18042948)
- LOC18049442 (splicing factor 3B subunit 4)
- Ciclev10008854m.g
- LOC18053763 (WD repeat-containing protein VIP3)
- LOC18046242 (DExH-box ATP-dependent RNA helicase DExH10)
- LOC18051051 (protein RST1)
- LOC18033670 (DExH-box ATP-dependent RNA helicase DExH9)
- LOC18053945 (HBS1-like protein)
- LOC18041263 (tetratricopeptide repeat protein SKI3)
- LOC18053846 (non-canonical poly(A) RNA polymerase PAPD5)
- LOC18051844 (uncharacterized LOC18051844)
- LOC18035186 (DExH-box ATP-dependent RNA helicase DExH11)
- LOC18047198 (protein RRP6-like 2)

MapMan bin: RNA processing > RNA surveillance > exosome complex
Identifier: 16.4.1
Parent bin: RNA processing > RNA surveillance
Child terms with annotated genes: RNA processing > RNA surveillance > exosome complex > EXO9 core complex (11); RNA processing > RNA surveillance > exosome complex > associated co-factor activities (16)
